SUMOylation of RNA binding proteins

Organism: Drosophila melanogaster
Source: Reactome R-DME-4570464

Inferred computationally, by protein orthology, from the curated human pathway; names of forms and residue numbers follow that pathway's proteins.

Part of: SUMO E3 ligases SUMOylate target proteins

Evidence (PubMed): 15161980, 23979992

Steps (the source gives no order):

1. CBX4 (Pc2) SUMOylates HNRNPK with SUMO2
2 SUMO2:UBE2I + HnRNP-K -> HnRNP-K {sumoylated lysine at 422} + 2 lwr
Compartment: nucleoplasm
Catalyst: PRC1 complex, SUMO transferase activity
Where:
  SUMO2:UBE2I = complex of Sumo(1-93) {S-(glycyl)-L-cysteine (Cys-Gly) at 93}, SUMO2-C93-UBE2I (lwr)
  SUMO2-C93-UBE2I (lwr): with S-(glycyl)-L-cysteine (Cys-Gly) at 93
  PRC1 complex = complex of Pc(1-389), Samuel, SCMH1-2 (Scm), Ghost homologue of BMI1,PCGF2, Sce
Evidence (PubMed): 25114211, 15161980, 25218447, 22825850, 24782567, 23092970

2. SUMOylation of NOP58 with SUMO2
nop5 + 4 SUMO2:UBE2I -> nop5 {sumoylated lysine at 467, sumoylated lysine at 497} + 4 lwr
Compartment: nucleoplasm
Catalyst: SUMO2:UBE2I, SUMO transferase activity (active unit: lwr)
Evidence (PubMed): 21647297, 25114211, 20797632, 20797634, 25218447, 24782567

Genes (8): HnRNP-K, Pc, Samuel, Sce, Scm, Sumo, lwr, nop5